A KEGG organism pathway
Organism: Peptacetobacter hiranonis (Prokaryotes > Bacteria > Clostridia > Peptacetobacter)
Derived from the reference map by orthology, which does not show that the pathway is active here.

Reactions
  UDP-N-acetyl-alpha-D-glucosamine => UDP-N-acetyl-3-(1-carboxyvinyl)-D-glucosamine. Phosphoenolpyruvate + UDP-N-acetyl-alpha-D-glucosamine <=> UDP-N-acetyl-3-(1-carboxyvinyl)-D-glucosamine + Orthophosphate (R00660, EC 2.5.1.7). Catalysed by UDP-N-acetylglucosamine 1-carboxyvinyltransferase: murAA (KGNDJEFE_00346).
  UDP-N-acetyl-3-(1-carboxyvinyl)-D-glucosamine => UDP-N-acetylmuramate. UDP-N-acetylmuramate + NAD+ <=> UDP-N-acetyl-3-(1-carboxyvinyl)-D-glucosamine + NADH + H+ (R03191, EC 1.3.1.98). Catalysed by UDP-N-acetylmuramate dehydrogenase: murB (KGNDJEFE_00452).
  UDP-N-acetylmuramate => UDP-N-acetylmuramoyl-L-alanine. ATP + UDP-N-acetylmuramate + L-Alanine <=> ADP + Orthophosphate + UDP-N-acetylmuramoyl-L-alanine (R03193, EC 6.3.2.8). Catalysed by UDP-N-acetylmuramate--alanine ligase: murC (KGNDJEFE_02318).
  UDP-N-acetylmuramoyl-L-alanine => UDP-N-acetylmuramoyl-L-alanyl-D-glutamate. ATP + UDP-N-acetylmuramoyl-L-alanine + D-Glutamate <=> ADP + Orthophosphate + UDP-N-acetylmuramoyl-L-alanyl-D-glutamate (R02783, EC 6.3.2.9). Catalysed by UDP-N-acetylmuramoylalanine--D-glutamate ligase: murD (KGNDJEFE_00829).
  UDP-N-acetylmuramoyl-L-alanyl-gamma-D-glutamyl-L-lysine + D-Alanyl-D-alanine => UDPMurNAc(oyl-L-Ala-D-gamma-Glu-L-Lys-D-Ala-D-Ala). ATP + UDP-N-acetylmuramoyl-L-alanyl-gamma-D-glutamyl-L-lysine + D-Alanyl-D-alanine <=> ADP + Orthophosphate + UDPMurNAc(oyl-L-Ala-D-gamma-Glu-L-Lys-D-Ala-D-Ala) (R04573, EC 6.3.2.10). Catalysed by UDP-N-acetylmuramoyl-tripeptide--D-alanyl-D-alanine ligase: murF (KGNDJEFE_00827).
  UDPMurNAc(oyl-L-Ala-D-gamma-Glu-L-Lys-D-Ala-D-Ala) + di-trans,poly-cis-Undecaprenyl phosphate => MurAc(oyl-L-Ala-D-gamma-Glu-L-Lys-D-Ala-D-Ala)-diphospho-undecaprenol. UDPMurNAc(oyl-L-Ala-D-gamma-Glu-L-Lys-D-Ala-D-Ala) + di-trans,poly-cis-Undecaprenyl phosphate <=> UMP + MurAc(oyl-L-Ala-D-gamma-Glu-L-Lys-D-Ala-D-Ala)-diphospho-undecaprenol (R05629, EC 2.7.8.13). Catalysed by phospho-N-acetylmuramoyl-pentapeptide-transferase: mraY_1 (KGNDJEFE_00828).
  MurAc(oyl-L-Ala-D-gamma-Glu-L-Lys-D-Ala-D-Ala)-diphospho-undecaprenol => Undecaprenyl-diphospho-N-acetylmuramoyl-(N-acetylglucosamine)-L-alanyl-gamma-D-glutamyl-L-lysyl-D-alanyl-D-alanine. MurAc(oyl-L-Ala-D-gamma-Glu-L-Lys-D-Ala-D-Ala)-diphospho-undecaprenol + UDP-N-acetyl-alpha-D-glucosamine <=> Undecaprenyl-diphospho-N-acetylmuramoyl-(N-acetylglucosamine)-L-alanyl-gamma-D-glutamyl-L-lysyl-D-alanyl-D-alanine + UDP (R05662, EC 2.4.1.227). Catalysed by UDP-N-acetylglucosamine--N-acetylmuramyl-(pentapeptide) pyrophosphoryl-undecaprenol N-acetylglucosamine transferase: murG (KGNDJEFE_00830).
  UDP-N-acetylmuramoyl-L-alanyl-D-glutamate => UDP-N-acetylmuramoyl-L-alanyl-gamma-D-glutamyl-meso-2,6-diaminopimelate. ATP + UDP-N-acetylmuramoyl-L-alanyl-D-glutamate + meso-2,6-Diaminoheptanedioate <=> ADP + Orthophosphate + UDP-N-acetylmuramoyl-L-alanyl-gamma-D-glutamyl-meso-2,6-diaminopimelate (R02788, EC 6.3.2.13). Catalysed by UDP-N-acetylmuramoyl-L-alanyl-D-glutamate--2,6-diaminopimelate ligase: murE (KGNDJEFE_00799).
  UDP-N-acetylmuramoyl-L-alanyl-gamma-D-glutamyl-meso-2,6-diaminopimelate + D-Alanyl-D-alanine => UDP-N-acetylmuramoyl-L-alanyl-D-glutamyl-6-carboxy-L-lysyl-D-alanyl-D-alanine. ATP + UDP-N-acetylmuramoyl-L-alanyl-gamma-D-glutamyl-meso-2,6-diaminopimelate + D-Alanyl-D-alanine <=> ADP + Orthophosphate + UDP-N-acetylmuramoyl-L-alanyl-D-glutamyl-6-carboxy-L-lysyl-D-alanyl-D-alanine (R04617, EC 6.3.2.10). Catalysed by UDP-N-acetylmuramoyl-tripeptide--D-alanyl-D-alanine ligase: murF.
  UDP-N-acetylmuramoyl-L-alanyl-D-glutamyl-6-carboxy-L-lysyl-D-alanyl-D-alanine + di-trans,poly-cis-Undecaprenyl phosphate => Undecaprenyl-diphospho-N-acetylmuramoyl-L-alanyl-D-glutamyl-meso-2,6-diaminopimeloyl-D-alanyl-D-alanine. UDP-N-acetylmuramoyl-L-alanyl-D-glutamyl-6-carboxy-L-lysyl-D-alanyl-D-alanine + di-trans,poly-cis-Undecaprenyl phosphate <=> UMP + Undecaprenyl-diphospho-N-acetylmuramoyl-L-alanyl-D-glutamyl-meso-2,6-diaminopimeloyl-D-alanyl-D-alanine (R05630, EC 2.7.8.13). Catalysed by phospho-N-acetylmuramoyl-pentapeptide-transferase: mraY_1.
  Undecaprenyl-diphospho-N-acetylmuramoyl-L-alanyl-D-glutamyl-meso-2,6-diaminopimeloyl-D-alanyl-D-alanine => Undecaprenyl-diphospho-N-acetylmuramoyl-(N-acetylglucosamine)-L-alanyl-D-glutamyl-meso-2,6-diaminopimeloyl-D-alanyl-D-alanine. Undecaprenyl-diphospho-N-acetylmuramoyl-L-alanyl-D-glutamyl-meso-2,6-diaminopimeloyl-D-alanyl-D-alanine + UDP-N-acetyl-alpha-D-glucosamine <=> Undecaprenyl-diphospho-N-acetylmuramoyl-(N-acetylglucosamine)-L-alanyl-D-glutamyl-meso-2,6-diaminopimeloyl-D-alanyl-D-alanine + UDP (R05032, EC 2.4.1.227). Catalysed by UDP-N-acetylglucosamine--N-acetylmuramyl-(pentapeptide) pyrophosphoryl-undecaprenol N-acetylglucosamine transferase: murG.
  UDP-N-acetyl-3-(1-carboxyvinyl)-D-glucosamine => UDP-N-acetylmuramate. UDP-N-acetylmuramate + NADP+ <=> UDP-N-acetyl-3-(1-carboxyvinyl)-D-glucosamine + NADPH + H+ (R03192, EC 1.3.1.98). Catalysed by UDP-N-acetylmuramate dehydrogenase: murB.
  D-Alanine <=> D-Alanyl-D-alanine. ATP + 2 D-Alanine <=> ADP + Orthophosphate + D-Alanyl-D-alanine (R01150, EC 6.3.2.4). Catalysed by D-alanine-D-alanine ligase: ddl (KGNDJEFE_01645).
  trans,trans-Farnesyl diphosphate => di-trans,poly-cis-Undecaprenyl diphosphate. trans,trans-Farnesyl diphosphate + 8 Isopentenyl diphosphate <=> di-trans,poly-cis-Undecaprenyl diphosphate + 8 Diphosphate (R06447, EC 2.5.1.31). Catalysed by undecaprenyl diphosphate synthase: uppS (KGNDJEFE_01426).
  di-trans,poly-cis-Undecaprenyl diphosphate => di-trans,poly-cis-Undecaprenyl phosphate. di-trans,poly-cis-Undecaprenyl diphosphate + H2O <=> di-trans,poly-cis-Undecaprenyl phosphate + Orthophosphate (R05627, EC 3.6.1.27). Catalysed by undecaprenyl-diphosphatase: uppP (KGNDJEFE_01470).

Other genes on the map
  pbpF (KGNDJEFE_02051): Penicillin-binding protein 1F [K05366; EC 2.4.99.28, 3.4.16.4]
  mrdA (KGNDJEFE_01939): Peptidoglycan D,D-transpeptidase MrdA [K05515; EC 3.4.16.4]
  dacB (KGNDJEFE_00568): D-alanyl-D-alanine carboxypeptidase DacB [K07258; EC 3.4.16.4]
  dacF (KGNDJEFE_01881): D-alanyl-D-alanine carboxypeptidase DacF [K07258; EC 3.4.16.4]

The pathway described above: Peptidoglycan biosynthesis - Peptacetobacter hiranonis
KEGG pathway phx00550
Class: Metabolism > Glycan biosynthesis and metabolism
